Organism: Amycolatopsis camponoti. Proteins placed by automatic annotation (unreviewed entries).

Sub-pathway: N(2)-acetyl-L-ornithine from L-glutamate
Step 1 of 4: amino-acid N-acetyltransferase (EC 2.3.1.1); glutamate N-acetyltransferase (EC 2.3.1.35). Genes: argJ (AA23TX_06256, A0A6I8M006)
  L-glutamate + acetyl-CoA = N-acetyl-L-glutamate + CoA + H(+) [RHEA:24292]
  N(2)-acetyl-L-ornithine + L-glutamate = N-acetyl-L-glutamate + L-ornithine [RHEA:15349]
Step 2 of 4: acetylglutamate kinase (EC 2.7.2.8). Genes: argB (AA23TX_06257, A0A6I8M0Z3)
  N-acetyl-L-glutamate + ATP = N-acetyl-L-glutamyl 5-phosphate + ADP [RHEA:14629]
Step 3 of 4: N-acetyl-gamma-glutamyl-phosphate reductase (EC 1.2.1.38). Genes: argC (AA23TX_06255, A0A6I8LTD3)
  N-acetyl-L-glutamate 5-semialdehyde + phosphate + NADP(+) = N-acetyl-L-glutamyl 5-phosphate + NADPH + H(+) [RHEA:21588]
Step 4 of 4: acetylornithine transaminase (EC 2.6.1.11). Genes: argD (AA23TX_06258, A0A6I8LZP0)
  N(2)-acetyl-L-ornithine + 2-oxoglutarate = N-acetyl-L-glutamate 5-semialdehyde + L-glutamate [RHEA:18049]

Sub-pathway: carbamoyl phosphate from bicarbonate
Step 1 of 1: carbamoyl-phosphate synthase (glutamine-hydrolyzing) (EC 6.3.5.5). Genes: carA (AA23TX_02202, A0A6I8LJD3)
  hydrogencarbonate + L-glutamine + 2 ATP + H2O = carbamoyl phosphate + L-glutamate + 2 ADP + phosphate + 2 H(+) [RHEA:18633]
  L-glutamine + H2O = L-glutamate + NH4(+) [RHEA:15889]
Step 1 of 1: carbamoyl-phosphate synthase (glutamine-hydrolyzing) (EC 6.3.5.5); carbamoyl-phosphate synthase (ammonia) (EC 6.3.4.16). Genes: carB (AA23TX_02203, A0A6I8LJU8)
  hydrogencarbonate + L-glutamine + 2 ATP + H2O = carbamoyl phosphate + L-glutamate + 2 ADP + phosphate + 2 H(+) [RHEA:18633]
  hydrogencarbonate + NH4(+) + 2 ATP = carbamoyl phosphate + 2 ADP + phosphate + 2 H(+) [RHEA:18029]

Sub-pathway: L-arginine from L-ornithine and carbamoyl phosphate
Step 2 of 3: argininosuccinate synthase (EC 6.3.4.5). Genes: argG (AA23TX_03815, A0A6I8LM13)
  L-citrulline + L-aspartate + ATP = 2-(N(omega)-L-arginino)succinate + AMP + diphosphate + H(+) [RHEA:10932]
Step 3 of 3: argininosuccinate lyase (EC 4.3.2.1). Genes: argH (AA23TX_06262, A0A6I8LVY4)
  2-(N(omega)-L-arginino)succinate = fumarate + L-arginine [RHEA:24020]

Not placed at a step:
Other members. Genes: AA23TX_06261 (A0A6I8LVS6), AA23TX_07284 (A0A6I8M0C5), argR (AA23TX_06260, A0A6I8M1A8)

Pathway: L-arginine biosynthesis (amino-acid biosynthesis) in Amycolatopsis camponoti.
